A KEGG organism pathway
Organism: Metabacillus sp. B2-18 (Prokaryotes > Bacteria > Bacilli > Metabacillus)
The steps and any description are KEGG's general ones. This genome's genes are matched to them by orthology.

[Genes]
  LPC09_02470: 5-formyltetrahydrofolate cyclo-ligase [K01934; EC 6.3.3.2]
  LPC09_17465: 5-formyltetrahydrofolate cyclo-ligase [K01934; EC 6.3.3.2]
  LPC09_15515: dihydrofolate reductase [K00287; EC 1.5.1.3]
  LPC09_24230: serine hydroxymethyltransferase [K00600; EC 2.1.2.1]
  LPC09_15520: thymidylate synthase [K00560; EC 2.1.1.45]
  mmuM (LPC09_25180): homocysteine S-methyltransferase [K00547; EC 2.1.1.10]
  metH (LPC09_04600): methionine synthase [K00548; EC 2.1.1.13]

Name of this pathway: Folate transport and metabolism - Metabacillus sp. B2-18
KEGG pathway mebz04981
Class: Organismal Systems > Digestive system
